Coenzyme F0 biosynthesis in Kribbella turkmenica

Class: Cofactor biosynthesis. Proteins placed by automatic annotation (unreviewed entries).

Member: 5-amino-6-(D-ribitylamino)uracil--L-tyrosine 4-hydroxyphenyl transferase (EC 2.5.1.147); 7,8-didemethyl-8-hydroxy-5-deazariboflavin synthase (EC 4.3.1.32). Genes: E1218_00035 (A0A4R4XJ36)
  5-amino-6-(D-ribitylamino)uracil + L-tyrosine + S-adenosyl-L-methionine = 5-amino-5-(4-hydroxybenzyl)-6-(D-ribitylimino)-5,6-dihydrouracil + 2-iminoacetate + 5'-deoxyadenosine + L-methionine + H(+) [RHEA:55200]
  5-amino-5-(4-hydroxybenzyl)-6-(D-ribitylimino)-5,6-dihydrouracil + S-adenosyl-L-methionine = 7,8-didemethyl-8-hydroxy-5-deazariboflavin + 5'-deoxyadenosine + L-methionine + NH4(+) + H(+) [RHEA:55204]
